Transport, Outer Membrane in Starkeya novella DSM 506
Subsystem of EMBL GEMs Starkeya novella DSM 506, a genome-scale metabolic model of Starkeya novella DSM 506. It holds 13 reactions and 6 genes.
The model file names no subsystems; reactions are grouped by the subsystem or pathway that their identifiers have in BiGG, VMH, KEGG or MetaCyc, so a group may be only a fragment of its pathway.

1. 4-Hydroxybenzoate transport (extracellular) (4HBZtex)
   4-Hydroxybenzoate [extracellular space] <=> 4-Hydroxybenzoate [periplasm]
   Genes: WP_013166424.1

2. Arsenate transporter (extracellular to periplasm) (ASO4tex)
   Arsenate [extracellular space] <=> Arsenate [periplasm]
   Genes: WP_013166424.1

3. Benzoate transport via diffusion (extracellular to periplasm) (BZtex)
   Benzoate [extracellular space] <=> Benzoate [periplasm]
   Genes: WP_013166424.1

4. Cromate transport via diffusion (extracellular to periplasm) (CRO4tex)
   Chromate [extracellular space] <=> Chromate [periplasm]
   Genes: WP_013166424.1

5. Guanine transport via diffusion (extracellular to periplasm) (GUAtex)
   Guanine [extracellular space] <=> Guanine [periplasm]
   Genes: WP_013166424.1

6. 4-hydroxyphenylacetate transport via diffusion (extracellular to periplasm) (HPAtex)
   4-Hydroxyphenylacetate [extracellular space] <=> 4-Hydroxyphenylacetate [periplasm]
   Genes: WP_081440919.1

7. KDO(2)-lipid IV A transport via vector (periplasm to extracellular) (K2L4Atex)
   KDO(2)-lipid IV(A) [periplasm] => KDO(2)-lipid IV(A) [extracellular space]

8. Oxalate:Formate antiporter (extracellular to periplasm) (OXFOtex)
   Oxalate [extracellular space] <=> Oxalate [periplasm]
   Genes: WP_013166424.1

9. Toluene  outer membrane porin transport (TOLtex)
   Toluene [extracellular space] <=> Toluene [periplasm]
   Genes: WP_013166424.1

10. Novobiocin transport via diffusion (extracellular to periplasm) (NOVBCNtex)
   Novobiocin [extracellular space] <=> Novobiocin [periplasm]
   Genes: none (spontaneous)

11. Novobiocin transport via TolC system (NOVBCNtpp)
   H+ [periplasm] + Novobiocin [periplasm] => H+ [cytosol] + Novobiocin [extracellular space]
   Genes: (WP_013165278.1 and WP_013165279.1 and WP_013166732.1) or (WP_013165278.1 and WP_013166732.1 and WP_013167063.1)

12. Rifampin transport via diffusion (extracellular to periplasm) (RFAMPtex)
   Rifampin [extracellular space] <=> Rifampin [periplasm]
   Genes: none (spontaneous)

13. Rifampin transport via TolC system (RFAMPtpp)
   H+ [periplasm] + Rifampin [periplasm] => H+ [cytosol] + Rifampin [extracellular space]
   Genes: (WP_013165278.1 and WP_013165279.1 and WP_013166732.1) or (WP_013165278.1 and WP_013166732.1 and WP_013167063.1)

Genes: WP_013166424.1, WP_081440919.1, WP_013165278.1, WP_013165279.1, WP_013166732.1, WP_013167063.1